Transport, Vacuolar in Aneurinibacillus sp. XH2
Subsystem of KBase model GCF_001439585.2, a genome-scale metabolic model of Aneurinibacillus sp. XH2. It holds 3 reactions and 3 genes.
The model file names no subsystems; reactions are grouped by the subsystem or pathway that their identifiers have in BiGG, VMH, KEGG or MetaCyc, so a group may be only a fragment of its pathway.

1. H2Ot5 (rxn05319_c0)
   H2O [cytosol] => H2O [extracellular space]

2. GLUt2 (rxn05297_c0)
   L-Glutamate [extracellular space] + H+ [extracellular space] <=> L-Glutamate [cytosol] + H+ [cytosol]
   Genes: ACH33_RS00985 or ACH33_RS09370

3. L-lysine transport out via proton antiport reversible (rxn05305_c0)
   L-Lysine [cytosol] + H+ [extracellular space] <=> L-Lysine [extracellular space] + H+ [cytosol]
   Genes: ACH33_RS03665

Genes: ACH33_RS00985, ACH33_RS09370, ACH33_RS03665